# LOC103840205 targets (part 2 of 2)

Organism: Brassica rapa
Source: PlantRegMap

Genes with the motif in their promoter, continued:
LOC103851377, LOC103851378, LOC103851410, LOC103851432, LOC103851490, LOC103851503, LOC103851530, LOC103851531, LOC103851532, LOC103851535, LOC103851544, LOC103851554, LOC103851555, LOC103851560, LOC103851572, LOC103851583, LOC103851594, LOC103851616, LOC103851643, LOC103851645, LOC103851657, LOC103851660, LOC103851681, LOC103851701, LOC103851718,
LOC103851787, LOC103851796, LOC103851840, LOC103851842, LOC103851843, LOC103851847, LOC103851867, LOC103851868, LOC103851871, LOC103851886, LOC103851941, LOC103851943, LOC103851944, LOC103851966, LOC103851983, LOC103852012, LOC103852039, LOC103852040, LOC103852041, LOC103852042, LOC103852053, LOC103852056, LOC103852063, LOC103852087, LOC103852088,
LOC103852099, LOC103852103, LOC103852107, LOC103852116, LOC103852130, LOC103852131, LOC103852156, LOC103852159, LOC103852164, LOC103852175, LOC103852195, LOC103852207, LOC103852211, LOC103852214, LOC103852219, LOC103852220, LOC103852227, LOC103852244, LOC103852251, LOC103852309, LOC103852336, LOC103852363, LOC103852368, LOC103852369, LOC103852374,
LOC103852376, LOC103852395, LOC103852404, LOC103852421, LOC103852425, LOC103852435, LOC103852450, LOC103852464, LOC103852484, LOC103852554, LOC103852555, LOC103852563, LOC103852564, LOC103852585, LOC103852591, LOC103852596, LOC103852599, LOC103852637, LOC103852669, LOC103852672, LOC103852674, LOC103852698, LOC103852734, LOC103852757, LOC103852786,
LOC103852791, LOC103852802, LOC103852807, LOC103852834, LOC103852847, LOC103852872, LOC103852876, LOC103852878, LOC103852896, LOC103852897, LOC103852903, LOC103852921, LOC103852922, LOC103852923, LOC103852949, LOC103852971, LOC103852973, LOC103852978, LOC103852995, LOC103852999, LOC103853031, LOC103853033, LOC103853046, LOC103853052, LOC103853068,
LOC103853074, LOC103853077, LOC103853104, LOC103853124, LOC103853135, LOC103853138, LOC103853150, LOC103853163, LOC103853168, LOC103853170, LOC103853175, LOC103853179, LOC103853189, LOC103853195, LOC103853196, LOC103853211, LOC103853213, LOC103853241, LOC103853247, LOC103853257, LOC103853262, LOC103853276, LOC103853278, LOC103853288, LOC103853289,
LOC103853319, LOC103853344, LOC103853370, LOC103853376, LOC103853407, LOC103853429, LOC103853481, LOC103853483, LOC103853494, LOC103853504, LOC103853530, LOC103853542, LOC103853547, LOC103853571, LOC103853582, LOC103853608, LOC103853613, LOC103853617, LOC103853620, LOC103853625, LOC103853632, LOC103853681, LOC103853682, LOC103853692, LOC103853693,
LOC103853697, LOC103853704, LOC103853707, LOC103853709, LOC103853717, LOC103853723, LOC103853741, LOC103853742, LOC103853763, LOC103853778, LOC103853785, LOC103853789, LOC103853790, LOC103853795, LOC103853804, LOC103853806, LOC103853821, LOC103853830, LOC103853839, LOC103853875, LOC103853905, LOC103853915, LOC103854002, LOC103854026, LOC103854041,
LOC103854055, LOC103854081, LOC103854092, LOC103854096, LOC103854130, LOC103854135, LOC103854138, LOC103854145, LOC103854159, LOC103854161, LOC103854191, LOC103854202, LOC103854206, LOC103854220, LOC103854241, LOC103854259, LOC103854283, LOC103854295, LOC103854300, LOC103854387, LOC103854391, LOC103854395, LOC103854399, LOC103854429, LOC103854480,
LOC103854489, LOC103854490, LOC103854506, LOC103854513, LOC103854530, LOC103854551, LOC103854553, LOC103854565, LOC103854576, LOC103854618, LOC103854619, LOC103854642, LOC103854647, LOC103854649, LOC103854654, LOC103854663, LOC103854743, LOC103854744, LOC103854746, LOC103854760, LOC103854768, LOC103854794, LOC103854808, LOC103854867, LOC103854882,
LOC103854929, LOC103854931, LOC103854939, LOC103854946, LOC103854961, LOC103854963, LOC103854974, LOC103854975, LOC103854985, LOC103854986, LOC103854994, LOC103855006, LOC103855026, LOC103855033, LOC103855059, LOC103855071, LOC103855082, LOC103855100, LOC103855123, LOC103855124, LOC103855145, LOC103855151, LOC103855154, LOC103855169, LOC103855183,
LOC103855205, LOC103855224, LOC103855233, LOC103855255, LOC103855280, LOC103855282, LOC103855290, LOC103855298, LOC103855302, LOC103855346, LOC103855350, LOC103855351, LOC103855359, LOC103855361, LOC103855362, LOC103855373, LOC103855375, LOC103855417, LOC103855421, LOC103855426, LOC103855428, LOC103855429, LOC103855431, LOC103855438, LOC103855448,
LOC103855453, LOC103855455, LOC103855458, LOC103855466, LOC103855483, LOC103855498, LOC103855501, LOC103855533, LOC103855569, LOC103855586, LOC103855594, LOC103855598, LOC103855607, LOC103855625, LOC103855636, LOC103855647, LOC103855661, LOC103855662, LOC103855665, LOC103855668, LOC103855696, LOC103855699, LOC103855704, LOC103855718, LOC103855762,
LOC103855772, LOC103855776, LOC103855785, LOC103855804, LOC103855829, LOC103855866, LOC103855872, LOC103855888, LOC103855889, LOC103855894, LOC103855897, LOC103855900, LOC103855911, LOC103855915, LOC103855916, LOC103855917, LOC103855944, LOC103855947, LOC103855948, LOC103855982, LOC103855989, LOC103855991, LOC103855999, LOC103856001, LOC103856037,
LOC103856078, LOC103856079, LOC103856082, LOC103856089, LOC103856091, LOC103856099, LOC103856121, LOC103856137, LOC103856166, LOC103856213, LOC103856284, LOC103856296, LOC103856297, LOC103856311, LOC103856347, LOC103856349, LOC103856353, LOC103856366, LOC103856368, LOC103856374, LOC103856375, LOC103856390, LOC103856402, LOC103856403, LOC103856411,
LOC103856418, LOC103856425, LOC103856426, LOC103856442, LOC103856445, LOC103856471, LOC103856483, LOC103856486, LOC103856489, LOC103856528, LOC103856529, LOC103856534, LOC103856538, LOC103856545, LOC103856567, LOC103856577, LOC103856581, LOC103856589, LOC103856593, LOC103856605, LOC103856609, LOC103856692, LOC103856714, LOC103856744, LOC103856777,
LOC103856778, LOC103856781, LOC103856809, LOC103856831, LOC103856893, LOC103856897, LOC103856918, LOC103856969, LOC103856971, LOC103856976, LOC103856978, LOC103857020, LOC103857045, LOC103857061, LOC103857087, LOC103857092, LOC103857093, LOC103857116, LOC103857129, LOC103857139, LOC103857140, LOC103857148, LOC103857175, LOC103857195, LOC103857200,
LOC103857201, LOC103857231, LOC103857236, LOC103857253, LOC103857260, LOC103857304, LOC103857317, LOC103857323, LOC103857339, LOC103857363, LOC103857365, LOC103857374, LOC103857381, LOC103857382, LOC103857384, LOC103857399, LOC103857402, LOC103857441, LOC103857447, LOC103857450, LOC103857466, LOC103857486, LOC103857510, LOC103857525, LOC103857547,
LOC103857567, LOC103857584, LOC103857636, LOC103857654, LOC103857661, LOC103857668, LOC103857669, LOC103857670, LOC103857681, LOC103857686, LOC103857706, LOC103857730, LOC103857732, LOC103857734, LOC103857741, LOC103857777, LOC103857781, LOC103857785, LOC103857787, LOC103857810, LOC103857813, LOC103857815, LOC103857824, LOC103857845, LOC103857858,
LOC103857877, LOC103857883, LOC103857886, LOC103857917, LOC103857936, LOC103857944, LOC103857952, LOC103857957, LOC103857969, LOC103858017, LOC103858020, LOC103858021, LOC103858039, LOC103858055, LOC103858101, LOC103858112, LOC103858113, LOC103858160, LOC103858164, LOC103858198, LOC103858211, LOC103858226, LOC103858253, LOC103858257, LOC103858264,
LOC103858284, LOC103858285, LOC103858382, LOC103858451, LOC103858453, LOC103858473, LOC103858487, LOC103858492, LOC103858559, LOC103858561, LOC103858565, LOC103858580, LOC103858581, LOC103858614, LOC103858621, LOC103858636, LOC103858669, LOC103858684, LOC103858693, LOC103858703, LOC103858745, LOC103858746, LOC103858757, LOC103858760, LOC103858771,
LOC103858791, LOC103858803, LOC103858823, LOC103858829, LOC103858832, LOC103858874, LOC103858906, LOC103858917, LOC103858922, LOC103858938, LOC103858940, LOC103858941, LOC103858948, LOC103858967, LOC103858995, LOC103859008, LOC103859080, LOC103859086, LOC103859090, LOC103859095, LOC103859099, LOC103859101, LOC103859107, LOC103859118, LOC103859166,
LOC103859167, LOC103859175, LOC103859185, LOC103859186, LOC103859214, LOC103859216, LOC103859229, LOC103859231, LOC103859238, LOC103859252, LOC103859264, LOC103859265, LOC103859286, LOC103859297, LOC103859315, LOC103859319, LOC103859344, LOC103859358, LOC103859373, LOC103859386, LOC103859414, LOC103859421, LOC103859430, LOC103859440, LOC103859441,
LOC103859444, LOC103859558, LOC103859570, LOC103859581, LOC103859586, LOC103859587, LOC103859608, LOC103859615, LOC103859635, LOC103859644, LOC103859664, LOC103859690, LOC103859693, LOC103859694, LOC103859703, LOC103859768, LOC103859769, LOC103859772, LOC103859792, LOC103859795, LOC103859814, LOC103859825, LOC103859840, LOC103859844, LOC103859846,
LOC103859880, LOC103859882, LOC103859883, LOC103859890, LOC103859894, LOC103859900, LOC103859907, LOC103859909, LOC103859927, LOC103859947, LOC103859967, LOC103859987, LOC103860013, LOC103860019, LOC103860068, LOC103860076, LOC103860085, LOC103860117, LOC103860142, LOC103860200, LOC103860242, LOC103860271, LOC103860275, LOC103860276, LOC103860284,
LOC103860297, LOC103860301, LOC103860307, LOC103860313, LOC103860321, LOC103860327, LOC103860361, LOC103860416, LOC103860417, LOC103860430, LOC103860435, LOC103860441, LOC103860450, LOC103860454, LOC103860469, LOC103860509, LOC103860511, LOC103860525, LOC103860535, LOC103860537, LOC103860588, LOC103860589, LOC103860590, LOC103860612, LOC103860615,
LOC103860642, LOC103860649, LOC103860662, LOC103860669, LOC103860672, LOC103860678, LOC103860679, LOC103860682, LOC103860725, LOC103860729, LOC103860777, LOC103860778, LOC103860782, LOC103860788, LOC103860812, LOC103860836, LOC103860837, LOC103860842, LOC103860860, LOC103860867, LOC103860894, LOC103860909, LOC103860920, LOC103860921, LOC103860930,
LOC103860932, LOC103860937, LOC103860939, LOC103860968, LOC103861050, LOC103861051, LOC103861057, LOC103861076, LOC103861077, LOC103861081, LOC103861085, LOC103861092, LOC103861128, LOC103861185, LOC103861204, LOC103861224, LOC103861234, LOC103861260, LOC103861263, LOC103861282, LOC103861290, LOC103861303, LOC103861304, LOC103861305, LOC103861308,
LOC103861311, LOC103861332, LOC103861343, LOC103861346, LOC103861358, LOC103861395, LOC103861396, LOC103861410, LOC103861418, LOC103861419, LOC103861422, LOC103861500, LOC103861516, LOC103861531, LOC103861536, LOC103861539, LOC103861545, LOC103861556, LOC103861558, LOC103861564, LOC103861567, LOC103861573, LOC103861574, LOC103861587, LOC103861616,
LOC103861631, LOC103861643, LOC103861678, LOC103861679, LOC103861713, LOC103861735, LOC103861749, LOC103861769, LOC103861787, LOC103861808, LOC103861819, LOC103861831, LOC103861837, LOC103861853, LOC103861859, LOC103861876, LOC103861898, LOC103861904, LOC103861923, LOC103861951, LOC103862008, LOC103862015, LOC103862018, LOC103862019, LOC103862035,
LOC103862044, LOC103862057, LOC103862060, LOC103862061, LOC103862082, LOC103862093, LOC103862120, LOC103862122, LOC103862123, LOC103862146, LOC103862147, LOC103862185, LOC103862189, LOC103862191, LOC103862213, LOC103862214, LOC103862220, LOC103862221, LOC103862237, LOC103862258, LOC103862267, LOC103862282, LOC103862295, LOC103862305, LOC103862311,
LOC103862327, LOC103862364, LOC103862372, LOC103862377, LOC103862395, LOC103862419, LOC103862423, LOC103862425, LOC103862436, LOC103862463, LOC103862487, LOC103862489, LOC103862490, LOC103862493, LOC103862501, LOC103862508, LOC103862521, LOC103862541, LOC103862546, LOC103862561, LOC103862587, LOC103862594, LOC103862627, LOC103862685, LOC103862689,
LOC103862729, LOC103862733, LOC103862738, LOC103862746, LOC103862747, LOC103862751, LOC103862757, LOC103862778, LOC103862788, LOC103862789, LOC103862790, LOC103862815, LOC103862822, LOC103862829, LOC103862857, LOC103862871, LOC103862872, LOC103862882, LOC103862897, LOC103862898, LOC103862917, LOC103862927, LOC103862930, LOC103862963, LOC103862979,
LOC103863005, LOC103863007, LOC103863020, LOC103863023, LOC103863100, LOC103863107, LOC103863108, LOC103863109, LOC103863123, LOC103863141, LOC103863183, LOC103863195, LOC103863198, LOC103863199, LOC103863212, LOC103863220, LOC103863228, LOC103863231, LOC103863232, LOC103863244, LOC103863255, LOC103863278, LOC103863279, LOC103863281, LOC103863288,
LOC103863361, LOC103863386, LOC103863394, LOC103863404, LOC103863410, LOC103863414, LOC103863415, LOC103863416, LOC103863418, LOC103863419, LOC103863432, LOC103863444, LOC103863453, LOC103863455, LOC103863507, LOC103863508, LOC103863512, LOC103863513, LOC103863550, LOC103863552, LOC103863555, LOC103863561, LOC103863580, LOC103863586, LOC103863603,
LOC103863606, LOC103863626, LOC103863636, LOC103863645, LOC103863654, LOC103863707, LOC103863708, LOC103863723, LOC103863746, LOC103863779, LOC103863782, LOC103863788, LOC103863795, LOC103863873, LOC103863878, LOC103863895, LOC103863897, LOC103863928, LOC103863975, LOC103863982, LOC103864016, LOC103864022, LOC103864026, LOC103864039, LOC103864050,
LOC103864052, LOC103864054, LOC103864062, LOC103864063, LOC103864083, LOC103864107, LOC103864110, LOC103864111, LOC103864117, LOC103864121, LOC103864160, LOC103864168, LOC103864179, LOC103864207, LOC103864228, LOC103864242, LOC103864248, LOC103864254, LOC103864267, LOC103864272, LOC103864288, LOC103864291, LOC103864292, LOC103864298, LOC103864311,
LOC103864322, LOC103864323, LOC103864334, LOC103864361, LOC103864378, LOC103864389, LOC103864426, LOC103864440, LOC103864444, LOC103864466, LOC103864484, LOC103864513, LOC103864517, LOC103864553, LOC103864588, LOC103864637, LOC103864661, LOC103864663, LOC103864666, LOC103864707, LOC103864716, LOC103864727, LOC103864731, LOC103864756, LOC103864777,
LOC103864829, LOC103864850, LOC103864860, LOC103864862, LOC103864885, LOC103864892, LOC103864921, LOC103864960, LOC103864981, LOC103864985, LOC103864986, LOC103865017, LOC103865047, LOC103865073, LOC103865074, LOC103865105, LOC103865115, LOC103865144, LOC103865151, LOC103865153, LOC103865176, LOC103865179, LOC103865203, LOC103865214, LOC103865215,
LOC103865241, LOC103865249, LOC103865264, LOC103865296, LOC103865323, LOC103865326, LOC103865334, LOC103865336, LOC103865340, LOC103865349, LOC103865378, LOC103865412, LOC103865437, LOC103865468, LOC103865470, LOC103865472, LOC103865477, LOC103865490, LOC103865527, LOC103865531, LOC103865540, LOC103865542, LOC103865575, LOC103865584, LOC103865589,
LOC103865616, LOC103865618, LOC103865628, LOC103865632, LOC103865687, LOC103865688, LOC103865709, LOC103865740, LOC103865790, LOC103865793, LOC103865794, LOC103865810, LOC103865812, LOC103865832, LOC103865847, LOC103865864, LOC103865869, LOC103865874, LOC103865896, LOC103865933, LOC103865978, LOC103866000, LOC103866034, LOC103866052, LOC103866078,
LOC103866079, LOC103866115, LOC103866118, LOC103866136, LOC103866149, LOC103866175, LOC103866186, LOC103866189, LOC103866191, LOC103866199, LOC103866230, LOC103866231, LOC103866241, LOC103866249, LOC103866271, LOC103866280, LOC103866306, LOC103866307, LOC103866309, LOC103866331, LOC103866334, LOC103866350, LOC103866360, LOC103866366, LOC103866370,
LOC103866403, LOC103866409, LOC103866427, LOC103866429, LOC103866432, LOC103866447, LOC103866450, LOC103866518, LOC103866530, LOC103866545, LOC103866573, LOC103866587, LOC103866667, LOC103866679, LOC103866727, LOC103866739, LOC103866748, LOC103866758, LOC103866832, LOC103866837, LOC103866840, LOC103866844, LOC103866855, LOC103866862, LOC103866870,
LOC103866872, LOC103866876, LOC103866884, LOC103866887, LOC103866898, LOC103866907, LOC103866910, LOC103866917, LOC103866920, LOC103866925, LOC103866926, LOC103866975, LOC103866995, LOC103867010, LOC103867016, LOC103867021, LOC103867051, LOC103867089, LOC103867092, LOC103867094, LOC103867100, LOC103867140, LOC103867142, LOC103867144, LOC103867161,
LOC103867174, LOC103867211, LOC103867215, LOC103867285, LOC103867299, LOC103867344, LOC103867379, LOC103867390, LOC103867399, LOC103867429, LOC103867434, LOC103867454, LOC103867457, LOC103867472, LOC103867517, LOC103867528, LOC103867549, LOC103867569, LOC103867589, LOC103867599, LOC103867608, LOC103867612, LOC103867639, LOC103867653, LOC103867664,
LOC103867665, LOC103867675, LOC103867682, LOC103867683, LOC103867684, LOC103867697, LOC103867703, LOC103867705, LOC103867722, LOC103867733, LOC103867740, LOC103867743, LOC103867746, LOC103867765, LOC103867766, LOC103867789, LOC103867791, LOC103867831, LOC103867857, LOC103867859, LOC103867861, LOC103867862, LOC103867884, LOC103867895, LOC103867933,
LOC103867934, LOC103867952, LOC103867955, LOC103867964, LOC103867980, LOC103867983, LOC103867987, LOC103867995, LOC103868004, LOC103868013, LOC103868016, LOC103868025, LOC103868027, LOC103868028, LOC103868029, LOC103868036, LOC103868037, LOC103868039, LOC103868043, LOC103868057, LOC103868065, LOC103868066, LOC103868074, LOC103868099, LOC103868122,
LOC103868128, LOC103868129, LOC103868153, LOC103868186, LOC103868195, LOC103868196, LOC103868202, LOC103868275, LOC103868296, LOC103868305, LOC103868317, LOC103868331, LOC103868333, LOC103868371, LOC103868373, LOC103868379, LOC103868386, LOC103868405, LOC103868407, LOC103868419, LOC103868426, LOC103868435, LOC103868452, LOC103868489, LOC103868514,
LOC103868522, LOC103868523, LOC103868526, LOC103868527, LOC103868537, LOC103868570, LOC103868586, LOC103868588, LOC103868610, LOC103868611, LOC103868634, LOC103868648, LOC103868666, LOC103868679, LOC103868691, LOC103868693, LOC103868730, LOC103868732, LOC103868742, LOC103868781, LOC103868789, LOC103868793, LOC103868807, LOC103868809, LOC103868816,
LOC103868823, LOC103868841, LOC103868846, LOC103868860, LOC103868871, LOC103868901, LOC103868902, LOC103868913, LOC103868921, LOC103868940, LOC103868946, LOC103868991, LOC103869002, LOC103869045, LOC103869059, LOC103869073, LOC103869078, LOC103869111, LOC103869122, LOC103869134, LOC103869135, LOC103869136, LOC103869139, LOC103869162, LOC103869167,
LOC103869205, LOC103869206, LOC103869213, LOC103869216, LOC103869249, LOC103869272, LOC103869273, LOC103869326, LOC103869337, LOC103869340, LOC103869342, LOC103869355, LOC103869371, LOC103869421, LOC103869422, LOC103869425, LOC103869426, LOC103869429, LOC103869440, LOC103869441, LOC103869463, LOC103869472, LOC103869483, LOC103869492, LOC103869497,
LOC103869508, LOC103869518, LOC103869534, LOC103869566, LOC103869567, LOC103869572, LOC103869604, LOC103869616, LOC103869664, LOC103869665, LOC103869667, LOC103869668, LOC103869685, LOC103869693, LOC103869703, LOC103869704, LOC103869727, LOC103869731, LOC103869792, LOC103869795, LOC103869826, LOC103869852, LOC103869862, LOC103869886, LOC103869892,
LOC103869902, LOC103869919, LOC103869928, LOC103869937, LOC103869940, LOC103869945, LOC103869948, LOC103869957, LOC103869964, LOC103869980, LOC103869994, LOC103870004, LOC103870010, LOC103870016, LOC103870036, LOC103870037, LOC103870039, LOC103870045, LOC103870046, LOC103870060, LOC103870071, LOC103870077, LOC103870088, LOC103870106, LOC103870116,
LOC103870120, LOC103870125, LOC103870134, LOC103870142, LOC103870144, LOC103870159, LOC103870162, LOC103870164, LOC103870185, LOC103870257, LOC103870258, LOC103870301, LOC103870321, LOC103870332, LOC103870348, LOC103870354, LOC103870370, LOC103870375, LOC103870401, LOC103870430, LOC103870442, LOC103870443, LOC103870464, LOC103870466, LOC103870469,
LOC103870475, LOC103870481, LOC103870485, LOC103870497, LOC103870518, LOC103870525, LOC103870528, LOC103870573, LOC103870574, LOC103870596, LOC103870597, LOC103870607, LOC103870611, LOC103870623, LOC103870640, LOC103870656, LOC103870658, LOC103870715, LOC103870721, LOC103870724, LOC103870747, LOC103870765, LOC103870791, LOC103870792, LOC103870793,
LOC103870808, LOC103870853, LOC103870932, LOC103870947, LOC103870948, LOC103870970, LOC103870987, LOC103870998, LOC103871009, LOC103871014, LOC103871063, LOC103871064, LOC103871077, LOC103871088, LOC103871091, LOC103871109, LOC103871110, LOC103871111, LOC103871116, LOC103871129, LOC103871131, LOC103871136, LOC103871143, LOC103871164, LOC103871169,
LOC103871175, LOC103871216, LOC103871224, LOC103871228, LOC103871260, LOC103871314, LOC103871320, LOC103871325, LOC103871347, LOC103871430, LOC103871441, LOC103871507, LOC103871511, LOC103871513, LOC103871526, LOC103871527, LOC103871531, LOC103871542, LOC103871548, LOC103871552, LOC103871589, LOC103871591, LOC103871628, LOC103871649, LOC103871674,
LOC103871694, LOC103871696, LOC103871700, LOC103871735, LOC103871747, LOC103871748, LOC103871757, LOC103871762, LOC103871765, LOC103871767, LOC103871787, LOC103871819, LOC103871821, LOC103871832, LOC103871841, LOC103871842, LOC103871843, LOC103871871, LOC103871875, LOC103871884, LOC103871895, LOC103871896, LOC103871906, LOC103871913, LOC103871924,
LOC103871949, LOC103871967, LOC103872002, LOC103872011, LOC103872026, LOC103872031, LOC103872051, LOC103872053, LOC103872054, LOC103872065, LOC103872077, LOC103872080, LOC103872082, LOC103872105, LOC103872113, LOC103872116, LOC103872122, LOC103872129, LOC103872140, LOC103872167, LOC103872169, LOC103872199, LOC103872212, LOC103872219, LOC103872247,
LOC103872252, LOC103872258, LOC103872288, LOC103872291, LOC103872298, LOC103872305, LOC103872306, LOC103872321, LOC103872324, LOC103872335, LOC103872347, LOC103872349, LOC103872355, LOC103872371, LOC103872378, LOC103872386, LOC103872389, LOC103872400, LOC103872419, LOC103872449, LOC103872452, LOC103872462, LOC103872482, LOC103872497, LOC103872499,
LOC103872508, LOC103872511, LOC103872532, LOC103872579, LOC103872587, LOC103872588, LOC103872597, LOC103872601, LOC103872626, LOC103872650, LOC103872653, LOC103872661, LOC103872674, LOC103872681, LOC103872705, LOC103872707, LOC103872710, LOC103872718, LOC103872719, LOC103872729, LOC103872730, LOC103872739, LOC103872747, LOC103872748, LOC103872750,
LOC103872751, LOC103872767, LOC103872774, LOC103872775, LOC103872782, LOC103872788, LOC103872819, LOC103872820, LOC103872830, LOC103872861, LOC103872903, LOC103872909, LOC103872935, LOC103873021, LOC103873023, LOC103873024, LOC103873025, LOC103873058, LOC103873062, LOC103873065, LOC103873071, LOC103873104, LOC103873105, LOC103873135, LOC103873137,
LOC103873150, LOC103873153, LOC103873164, LOC103873169, LOC103873184, LOC103873192, LOC103873195, LOC103873196, LOC103873203, LOC103873236, LOC103873237, LOC103873256, LOC103873257, LOC103873267, LOC103873273, LOC103873275, LOC103873277, LOC103873299, LOC103873301, LOC103873303, LOC103873306, LOC103873318, LOC103873319, LOC103873350, LOC103873359,
LOC103873374, LOC103873395, LOC103873403, LOC103873415, LOC103873423, LOC103873428, LOC103873468, LOC103873475, LOC103873479, LOC103873481, LOC103873496, LOC103873522, LOC103873529, LOC103873542, LOC103873551, LOC103873562, LOC103873566, LOC103873567, LOC103873576, LOC103873577, LOC103873580, LOC103873586, LOC103873597, LOC103873600, LOC103873629,
LOC103873630, LOC103873631, LOC103873638, LOC103873639, LOC103873640, LOC103873648, LOC103873652, LOC103873674, LOC103873688, LOC103873698, LOC103873738, LOC103873743, LOC103873748, LOC103873749, LOC103873750, LOC103873775, LOC103873818, LOC103873821, LOC103873836, LOC103873837, LOC103873838, LOC103873843, LOC103873874, LOC103873899, LOC103873905,
LOC103873919, LOC103873921, LOC103873937, LOC103873938, LOC103873948, LOC103873957, LOC103873976, LOC103873977, LOC103873982, LOC103873993, LOC103873999, LOC103874010, LOC103874011, LOC103874012, LOC103874031, LOC103874050, LOC103874069, LOC103874080, LOC103874093, LOC103874126, LOC103874158, LOC103874177, LOC103874198, LOC103874200, LOC103874253,
LOC103874258, LOC103874259, LOC103874271, LOC103874273, LOC103874282, LOC103874283, LOC103874284, LOC103874286, LOC103874295, LOC103874297, LOC103874318, LOC103874351, LOC103874363, LOC103874364, LOC103874413, LOC103874490, LOC103874499, LOC103874510, LOC103874522, LOC103874523, LOC103874526, LOC103874537, LOC103874595, LOC103874606, LOC103874658,
LOC103874685, LOC103874686, LOC103874688, LOC103874745, LOC103874789, LOC103874798, LOC103874804, LOC103874829, LOC103874864, LOC103874897, LOC103874927, LOC103874952, LOC103874953, LOC103874962, LOC103874971, LOC103874994, LOC103875018, LOC103875046, LOC103875054, LOC103875074, LOC103875098, LOC103875102, LOC103875110, LOC103875112, LOC103875160,
LOC103875167, LOC103875177, LOC103875184, LOC103875194, LOC103875201, LOC103875218, LOC103875219, LOC103875224, LOC103875237, LOC103875238, LOC103875259, LOC103875260, LOC103875263, LOC103875264, LOC103875265, LOC103875330, LOC103875377, LOC103875392, LOC103875394, LOC103875395, LOC103875401, LOC103875424, LOC103875425, MIR172A, TRNAA-AGC,
TRNAA-CGC, TRNAC-GCA, TRNAD-GUC, TRNAE-CUC, TRNAF-GAA, TRNAG-GCC, TRNAI-AAU, TRNAI-UAU, TRNAK-UUU, TRNAL-CAG, TRNAM-CAU, TRNAP-AGG, TRNAR-CCU, TRNAS-AGA, TRNAT-AGU, TRNAV-UAC, TRNAW-CCA, TRNAY-GUA
